A KEGG organism pathway
Organism: Thalassospira xiamenensis (Prokaryotes > Bacteria > Alphaproteobacteria > Thalassospira)
Derived from the reference map by orthology, which does not show that the pathway is active here.

[Interactions and regulation (reference wiring, genes placed by orthology)]
- TH3_20445 [prtC]/TH3_06430 [prtC]/TH3_18915 [prtC] inhibits LL-37.
- TH3_05090 [acrA] binds TH3_05095 [acrB].
- The complex of TH3_05090 [acrA] + TH3_05095 [acrB] binds TH3_09410 [tolC].
- TH3_10450 [lpxA] activates KDO2-lipid A.

[Genes]
- TH3_07615: hypothetical protein [K03760; EC 2.7.8.43]
- TH3_20445: hemolysin-type calcium-binding protein [K01406; EC 3.4.24.40]
- TH3_06430: hypothetical protein [K01406; EC 3.4.24.40]
- TH3_18915: Hemolysin-type calcium-binding protein [K01406; EC 3.4.24.40]
- TH3_11940: N-acetylmuramoyl-L-alanine amidase [K01448; EC 3.5.1.28]
- TH3_15120: Peptidase S1C, Do [K04771; EC 3.4.21.107]
- TH3_14975: protease Do [K04771; EC 3.4.21.107]
- TH3_05090: secretion protein HlyD [K03585]
- TH3_05095: acriflavine resistance protein B [K18138]
- TH3_09410: Type I secretion outer membrane protein, TolC [K12340]
- TH3_10450: UDP-N-acetylglucosamine acyltransferase [K00677; EC 2.3.1.129]

The pathway described above: Cationic antimicrobial peptide (CAMP) resistance - Thalassospira xiamenensis
KEGG pathway txi01503
Class: Human Diseases > Drug resistance: antimicrobial
